A KEGG organism pathway
Organism: Streptomyces reticuli (Prokaryotes > Bacteria > Actinomycetota > Streptomyces)
The steps and any description are KEGG's general ones. This genome's genes are matched to them by orthology.

[Reaction sequence 1]
1. 5-Phospho-alpha-D-ribose 1-diphosphate <=> 1-(5-Phospho-D-ribosyl)-ATP. 1-(5-Phospho-D-ribosyl)-ATP + Diphosphate <=> ATP + 5-Phospho-alpha-D-ribose 1-diphosphate (R01071, EC 2.4.2.17). Catalysed by ATP phosphoribosyltransferase: hisG (TUE45_01855).
2. 1-(5-Phospho-D-ribosyl)-ATP => Phosphoribosyl-AMP. 1-(5-Phospho-D-ribosyl)-ATP + H2O <=> Phosphoribosyl-AMP + Diphosphate (R04035, EC 3.6.1.31). Catalysed by phosphoribosyl-ATP pyrophosphohydrolase: hisE (TUE45_01856).
3. Phosphoribosyl-AMP => 5-(5-Phospho-D-ribosylaminoformimino)-1-(5-phosphoribosyl)-imidazole-4-carboxamide. Phosphoribosyl-AMP + H2O <=> 5-(5-Phospho-D-ribosylaminoformimino)-1-(5-phosphoribosyl)-imidazole-4-carboxamide (R04037, EC 3.5.4.19). Catalysed by phosphoribosyl-AMP cyclohydrolase: TUE45_02570.
4. 5-(5-Phospho-D-ribosylaminoformimino)-1-(5-phosphoribosyl)-imidazole-4-carboxamide <=> N-(5'-Phospho-D-1'-ribulosylformimino)-5-amino-1-(5''-phospho-D-ribosyl)-4-imidazolecarboxamide (R04640, EC 5.3.1.16). Catalysed by phosphoribosyl isomerase A: priA_2 (TUE45_02575).
5. N-(5'-Phospho-D-1'-ribulosylformimino)-5-amino-1-(5''-phospho-D-ribosyl)-4-imidazolecarboxamide => D-erythro-1-(Imidazol-4-yl)glycerol 3-phosphate. N-(5'-Phospho-D-1'-ribulosylformimino)-5-amino-1-(5''-phospho-D-ribosyl)-4-imidazolecarboxamide + L-Glutamine <=> D-erythro-1-(Imidazol-4-yl)glycerol 3-phosphate + 1-(5'-Phosphoribosyl)-5-amino-4-imidazolecarboxamide + L-Glutamate (R04558, EC 4.3.2.10). Catalysed by imidazole glycerol-phosphate synthase subunit HisF: hisF (TUE45_02573); imidazole glycerol-phosphate synthase subunit HisH: hisH (TUE45_02576).
6. D-erythro-1-(Imidazol-4-yl)glycerol 3-phosphate => 3-(Imidazol-4-yl)-2-oxopropyl phosphate. D-erythro-1-(Imidazol-4-yl)glycerol 3-phosphate <=> 3-(Imidazol-4-yl)-2-oxopropyl phosphate + H2O (R03457, EC 4.2.1.19). Catalysed by imidazoleglycerol-phosphate dehydratase: hisB (TUE45_02578).
7. 3-(Imidazol-4-yl)-2-oxopropyl phosphate <=> L-Histidinol phosphate. L-Histidinol phosphate + 2-Oxoglutarate <=> 3-(Imidazol-4-yl)-2-oxopropyl phosphate + L-Glutamate (R03243, EC 2.6.1.9). Catalysed by histidinol-phosphate aminotransferase: cobD_2 (TUE45_02338), hisC (TUE45_02579), pat_1 (TUE45_03773), hisC2 (TUE45_pSRc_0466).
8. L-Histidinol phosphate => L-Histidinol. L-Histidinol phosphate + H2O <=> L-Histidinol + Orthophosphate (R03013, EC 3.1.3.15). Catalysed by histidinol-phosphatase: hisN (TUE45_05727).
9. L-Histidinol => L-Histidinal. L-Histidinol + NAD+ <=> L-Histidinal + NADH + H+ (R03012, EC 1.1.1.23). Catalysed by histidinol dehydrogenase: hisD (TUE45_02580).
10. L-Histidinal => L-Histidine. L-Histidinal + H2O + NAD+ <=> L-Histidine + NADH + H+ (R01163, EC 1.1.1.23). Catalysed by histidinol dehydrogenase: hisD.

[Reaction sequence 2 (genes listed for only part of it)]
1. L-Histidine => Urocanate. L-Histidine <=> Urocanate + Ammonia (R01168, EC 4.3.1.3). Catalysed by histidine ammonia-lyase: hutH_1 (TUE45_05476), hutH_2 (TUE45_06682).
2. Urocanate => 4-Imidazolone-5-propanoate. 4-Imidazolone-5-propanoate <=> Urocanate + H2O (R02914, EC 4.2.1.49). Catalysed by urocanate hydratase: hutU (TUE45_04592).
3. 4-Imidazolone-5-propanoate => N-Formimino-L-glutamate. 4-Imidazolone-5-propanoate + H2O <=> N-Formimino-L-glutamate (R02288, EC 3.5.2.7). Catalysed by imidazolonepropionase: hutI (TUE45_04595).
4. N-Formimino-L-glutamate => N-Formyl-L-glutamate. Reaction R02286. No gene is listed for this step.
5. N-Formyl-L-glutamate => L-Glutamate. Reaction R00525. No gene is listed for this step.

[Reaction sequence 3 (genes listed for only part of it)]
1. L-Glutamate + L-Cysteine => gamma-L-Glutamyl-L-cysteine. ATP + L-Glutamate + L-Cysteine <=> ADP + Orthophosphate + gamma-L-Glutamyl-L-cysteine (R00894, EC 6.3.2.2). Catalysed by glutamate---cysteine ligase: gshA_1 (TUE45_00194), gshA_2 (TUE45_04340).
2. New starting compound: L-Histidine => Hercynine. L-Histidine + 3 S-Adenosyl-L-methionine + H+ <=> Hercynine + 3 S-Adenosyl-L-homocysteine (R01169, EC 2.1.1.44). Catalysed by L-histidine Nalpha-methyltransferase: egtD (TUE45_00191).
3. gamma-L-Glutamyl-L-cysteine + Hercynine => gamma-L-Glutamyl-S-(hercyn-2-yl)-L-cysteine S-oxide. Hercynine + gamma-L-Glutamyl-L-cysteine + Oxygen <=> gamma-L-Glutamyl-S-(hercyn-2-yl)-L-cysteine S-oxide + H2O (R11013, EC 1.14.99.50). Catalysed by gamma-glutamyl hercynylcysteine S-oxide synthase: egtB (TUE45_00193).
4. gamma-L-Glutamyl-S-(hercyn-2-yl)-L-cysteine S-oxide => S-(Hercyn-2-yl)-L-cysteine S-oxide. gamma-L-Glutamyl-S-(hercyn-2-yl)-L-cysteine S-oxide + H2O <=> S-(Hercyn-2-yl)-L-cysteine S-oxide + L-Glutamate (R11021, EC 3.5.1.118). Catalysed by gamma-glutamyl hercynylcysteine S-oxide hydrolase: egtC (TUE45_00192).
5. S-(Hercyn-2-yl)-L-cysteine S-oxide => Ergothioneine. Reaction R11023. No gene is listed for this step.

[Further reactions]
  Imidazole-4-acetaldehyde => Imidazole-4-acetate. Imidazole-4-acetaldehyde + NAD+ + H2O <=> Imidazole-4-acetate + NADH + H+ (R04065, EC 1.2.1.3). Catalysed by aldehyde dehydrogenase (NAD+): alkH (TUE45_00954), TUE45_02170, geoB_1 (TUE45_02909), yfmT (TUE45_04894), aldA (TUE45_05455).
  Methylimidazole acetaldehyde => Methylimidazoleacetic acid. Methylimidazole acetaldehyde + NAD+ + H2O <=> Methylimidazoleacetic acid + NADH + H+ (R04996, EC 1.2.1.5). Catalysed by aldehyde dehydrogenase (NAD(P)+): TUE45_pSRTUE45c_0442 (TUE45_pSRc_0442).

The pathway described above: Histidine metabolism - Streptomyces reticuli
KEGG pathway srw00340
Class: Metabolism > Amino acid metabolism

[Modules complete in this genome]
  Histidine biosynthesis, PRPP => histidine (M00026)
